Propanoyl-CoA degradation in Allobosea thiooxidans

Class: Metabolic intermediate metabolism. Proteins placed by automatic annotation (unreviewed entries).

Sub-pathway: succinyl-CoA from propanoyl-CoA
Step 1 of 3: propionyl-CoA carboxylase (EC 6.4.1.3). Genes: ARD30_14525 (A0A0Q3SY43)
  propanoyl-CoA + hydrogencarbonate + ATP = (S)-methylmalonyl-CoA + ADP + phosphate + H(+) [RHEA:23720]
